L-phenylalanine degradation in Pseudomonas brassicae

Class: Amino-acid degradation. Proteins placed by automatic annotation (unreviewed entries).

Sub-pathway: acetoacetate and fumarate from L-phenylalanine
Step 1 of 6: phenylalanine 4-monooxygenase (EC 1.14.16.1). Genes: G3436_16930 (A0A6B3NU01)
  (6R)-L-erythro-5,6,7,8-tetrahydrobiopterin + L-phenylalanine + O2 = (4aS,6R)-4a-hydroxy-L-erythro-5,6,7,8-tetrahydrobiopterin + L-tyrosine [RHEA:20273]
Step 4 of 6: homogentisate 1,2-dioxygenase (EC 1.13.11.5). Genes: hmgA (G3436_24655, A0A6B3NZ64)
  homogentisate + O2 = 4-maleylacetoacetate + H(+) [RHEA:15449]
